Organism: Mus musculus (translated from human by orthology)

Regulation collected from pathway and interaction resources:
- Ar (Androgen receptor) regulates transcription of [this gene product] [HTRIdb; PMID 20610535]

Target: Marchf10
Identifier: E9PX79